Organism: Helicobacter apodemus. Proteins placed by automatic annotation (unreviewed entries).

Sub-pathway: FAD from FMN
Step 1 of 1: FAD synthase (EC 2.7.7.2); riboflavin kinase (EC 2.7.1.26). Genes: LS72_006815 (A0A4U8UDC0)
  FMN + ATP + H(+) = FAD + diphosphate [RHEA:17237]
  riboflavin + ATP = FMN + ADP + H(+) [RHEA:14357]

Pathway: FAD biosynthesis (cofactor biosynthesis) in Helicobacter apodemus.
